Organism: Sagittula P11, genome GCF_002814095.1 (Alphaproteobacteria); 7 of 10 orthologous groups of one pathway present.

- ThrA, Homoserine dehydrogenase (COG0460; EC 1.1.1.3): CDO87_RS15875 (WP_100929678.1, 428 aa)
- MetA, Homoserine O-succinyltransferase (COG1897; EC 2.3.1.46): CDO87_RS19800 (WP_100930376.1, 306 aa)
- MetC, Cystathionine gamma-synthase (COG0626; EC 2.5.1.48): CDO87_RS17320 (WP_100929940.1, 391 aa), CDO87_RS21290 (WP_100930638.1, 391 aa)
- MET17, O-acetylhomoserine sulfhydrylase (COG2873; EC 2.5.1.49): CDO87_RS01770 (WP_100927166.1, 430 aa)
- MetH1, Methionine synthase I (cobalamin-dependent), methyltransferase domain (COG0646; EC 2.1.1.13): CDO87_RS21960 (WP_100930760.1, 338 aa)
- MetH2, Methionine synthase I, cobalamin-binding domain (COG1410; EC 2.1.1.13): CDO87_RS20380 (WP_100930478.1, 357 aa)
- MetK, S-adenosylmethionine synthetase (COG0192; EC 2.5.1.6): CDO87_RS07045 (WP_100928127.1, 393 aa)
Not found in this genome: MET2 (COG2021), MetE (COG0620), MetK2 (COG1812)

Pathway or system: Methionine biosynthesis.
